7-cyano-7-deazaguanine biosynthesis in Corallincola holothuriorum

Class: Purine metabolism. Proteins placed by automatic annotation (unreviewed entries).

Member: 6-carboxytetrahydropterin synthase (EC 4.1.2.50). Genes: DU002_00570 (A0A368NQ18)
  7,8-dihydroneopterin 3'-triphosphate + H2O = 6-carboxy-5,6,7,8-tetrahydropterin + triphosphate + acetaldehyde + 2 H(+) [RHEA:27966]
Member: 7-carboxy-7-deazaguanine synthase (EC 4.3.99.3). Genes: queE (DU002_02260, A0A368NQW3)
  6-carboxy-5,6,7,8-tetrahydropterin + H(+) = 7-carboxy-7-carbaguanine + NH4(+) [RHEA:27974]
Member: 7-cyano-7-deazaguanine synthase (EC 6.3.4.20). Genes: queC (DU002_02265, A0A368NQX5)
  7-carboxy-7-carbaguanine + NH4(+) + 2 ATP = 7-cyano-7-carbaguanine + 2 AMP + 2 diphosphate + 2 H(+) [RHEA:27982]
